mono-trans, poly-cis decaprenyl phosphate biosynthesis in Minicystis rosea
Subsystem of Minicystis-rosea (paromita98/RECONSTRUCTION-OF-GENOME-SCALE-METABOLIC-MODEL), a genome-scale metabolic model of Minicystis rosea. It holds 5 reactions and 1 gene.

1. Isopentenyl-diphosphate delta3-delta2-isomerase (rxn00830_c0), EC 5.3.3.2
   Isopentenyldiphosphate <-> DMAPP  (cytosol)
   Genes: NZ_CP016211_1_14547627_14548490
   KEGG R01123; MetaNetX MNXR100796

2. Dimethylallyl-diphosphate:isopentenyl-diphosphate (rxn01213_c0), EC 2.5.1.1
   Isopentenyldiphosphate + DMAPP <-> H+ + PPi + Geranyldiphosphate  (cytosol)
   KEGG R01658; MetaNetX MNXR97512

3. Z-farnesyl diphosphate synthase (rxn14126_c0), EC 2.5.1.68
   H+ + Isopentenyldiphosphate + Geranyldiphosphate -> PPi + (2Z,6E)-Farnesyl diphosphate  (cytosol)
   KEGG R08528; MetaNetX MNXR112069

4. (2Z,6E)-farnesyl-diphosphate:isopentenyl-diphosphate farnesylcistransferase (adding 7 isopentenyl units) (rxn16106_c0), EC 2.5.1.86
   7 Isopentenyldiphosphate + (2Z,6E)-Farnesyl diphosphate -> 9 H+ + 7 PPi + (2Z,6Z,10Z,14Z,18Z,22Z,26Z,30Z,34E)-Decaprenyl diphosphate  (cytosol)

5. Isopentenyl phosphate isomerase (rxn13773_c0), EC 5.3.3.2
   Isopentenyl phosphate <-> DMAP  (cytosol)
   Genes: NZ_CP016211_1_14547627_14548490